Coenzyme metabolism > phylloquinone biosynthesis
Chenopodium quinoa, MapMan bin assignment (PLAZA 5.0)

Identifier: 7.14
Parent bin: Coenzyme metabolism
Child terms with annotated genes: Coenzyme metabolism > phylloquinone biosynthesis > salvage phytyl-diphosphate biosynthesis (2); Coenzyme metabolism > phylloquinone biosynthesis > isochorismate synthase (ICS) (2); Coenzyme metabolism > phylloquinone biosynthesis > multifunctional phylloquinone biosynthesis protein (PHYLLO) (2); Coenzyme metabolism > phylloquinone biosynthesis > 2-succinylbenzoate:CoA ligase (MenE) (2); Coenzyme metabolism > phylloquinone biosynthesis > 1,4-dihydroxy-2-naphthoyl-CoA synthase (MenB/DHNS) (2); Coenzyme metabolism > phylloquinone biosynthesis > 1,4-dihydroxy-2-naphthoyl-CoA thioesterase (MenH/DHNAT) (3); Coenzyme metabolism > phylloquinone biosynthesis > 1,4-dihydroxy-2-naphtoate-phytyltransferase (MenA/ABC4) (2); Coenzyme metabolism > phylloquinone biosynthesis > 2-phytyl-1,4-naphthoquinone methyltransferase (MenG) (2)

Coenzyme metabolism > phylloquinone biosynthesis > salvage phytyl-diphosphate biosynthesis (2):
- AUR62039586
- LOC110737850 (protein VTE6, chloroplastic-like)

Coenzyme metabolism > phylloquinone biosynthesis > isochorismate synthase (ICS) (2):
LOC110702190, LOC110724810

Coenzyme metabolism > phylloquinone biosynthesis > multifunctional phylloquinone biosynthesis protein (PHYLLO) (2):
- LOC110686041 (protein PHYLLO, chloroplastic-like)
- LOC110721096 (protein PHYLLO, chloroplastic)

Coenzyme metabolism > phylloquinone biosynthesis > 2-succinylbenzoate:CoA ligase (MenE) (2):
AUR62029373, AUR62030087

Coenzyme metabolism > phylloquinone biosynthesis > 1,4-dihydroxy-2-naphthoyl-CoA synthase (MenB/DHNS) (2):
- LOC110710603 (1,4-dihydroxy-2-naphthoyl-CoA synthase, peroxisomal-like)
- LOC110712610 (1,4-dihydroxy-2-naphthoyl-CoA synthase, peroxisomal-like)

Coenzyme metabolism > phylloquinone biosynthesis > 1,4-dihydroxy-2-naphthoyl-CoA thioesterase (MenH/DHNAT) (3):
- AUR62002535
- LOC110717523 (1,4-dihydroxy-2-naphthoyl-CoA thioesterase 1-like)
- AUR62023659

Coenzyme metabolism > phylloquinone biosynthesis > 1,4-dihydroxy-2-naphtoate-phytyltransferase (MenA/ABC4) (2):
- AUR62010160
- LOC110681714 (2-carboxy-1,4-naphthoquinone phytyltransferase, chloroplastic-like)

Coenzyme metabolism > phylloquinone biosynthesis > 2-phytyl-1,4-naphthoquinone methyltransferase (MenG) (2):
- LOC110694202 (2-phytyl-1,4-beta-naphthoquinone methyltransferase, chloroplastic-like)
- LOC110709155 (2-phytyl-1,4-beta-naphthoquinone methyltransferase, chloroplastic-like)
